L-rhamnose degradation I in Chrysoparadoxa australica
Subsystem of phaeogem Chrysoparadoxa australica, a genome-scale metabolic model of Chrysoparadoxa australica. It holds 4 reactions and 3 genes.

- α-L-rhamnopyranose -> β-L-rhamnopyranose in the cytosol. RXN0-5306, encoded by C_australica_Contig_14555_1_1.
- β-L-rhamnopyranose <-> keto-L-rhamnulose in the cytosol. L-Rhamnose ketol-isomerase, encoded by C_australica_Contig_14097_1_1.
- keto-L-rhamnulose -> L-rhamnulofuranose in the cytosol. RXN-15356, no gene assigned.
- L-rhamnulofuranose + ATP -> H+ + L-rhamnulose 1-phosphate + ADP in the cytosol. ATP:L-rhamnulose 1-phosphotransferase, encoded by (C_australica_Contig_14097_1_1) or (C_australica_Contig_18555_1_1).

Genes: C_australica_Contig_14097_1_1, C_australica_Contig_18555_1_1, C_australica_Contig_14555_1_1